Organism: Mikania micrantha. Proteins placed by automatic annotation (unreviewed entries).

Sub-pathway: lanosterol from farnesyl diphosphate
Step 1 of 3: squalene synthase (EC 2.5.1.21). Genes: E3N88_06602 (A0A5N6PQF7)
  2 (2E,6E)-farnesyl diphosphate + NADH + H(+) = squalene + 2 diphosphate + NAD(+) [RHEA:32299]
  2 (2E,6E)-farnesyl diphosphate + NADPH + H(+) = squalene + 2 diphosphate + NADP(+) [RHEA:32295]
Step 2 of 3: squalene monooxygenase (EC 1.14.14.17). Genes: E3N88_40139 (A0A5N6LLS9), E3N88_18337 (A0A5N6NUK7), E3N88_12405 (A0A5N6P8E4), E3N88_06263 (A0A5N6PQC6), E3N88_07083 (A0A5N6PSL9), E3N88_02450 (A0A5N6Q3T6), E3N88_02486 (A0A5N6Q6L3)
  squalene + reduced [NADPH--hemoprotein reductase] + O2 = (S)-2,3-epoxysqualene + oxidized [NADPH--hemoprotein reductase] + H2O + H(+) [RHEA:25282]

Pathway: lanosterol biosynthesis (terpene metabolism) in Mikania micrantha.
